Organism: Asparagus officinalis
Source: MapMan bin assignment (PLAZA 5.0)

Voltage-gated anion channel (3):
evm.TU.AsparagusV1_03.3004.V1.1 evm.TU.AsparagusV1_08.1235.V1.1 evm.TU.AsparagusV1_08.569.V1.1

Outer membrane porin (2):
evm.TU.AsparagusV1_01.1030.V1.1, evm.TU.AsparagusV1_07.2425.V1.1

Outer membrane porin (1):
evm.TU.AsparagusV1_10.284.V1.1

Outer membrane porin (3):
evm.TU.AsparagusV1_03.2619.V1.1, evm.TU.AsparagusV1_07.3848.V1.1, evm.TU.AsparagusV1_08.1147.V1.1

Outer membrane porin (1):
evm.TU.AsparagusV1_09.526.V1.1

Outer membrane porin (1):
evm.TU.AsparagusV1_04.1736.V1.1

MapMan bin: Solute transport > porins
Identifier: 24.4
Parent bin: Solute transport
Child terms with annotated genes: Solute transport > porins > voltage-gated anion channel (VDAC) (3); Solute transport > porins > outer membrane porin (OEP21) (2); Solute transport > porins > outer membrane porin (OEP23) (1); Solute transport > porins > outer membrane porin (OEP24) (3); Solute transport > porins > outer membrane porin (OEP37) (1); Solute transport > porins > outer membrane porin (OEP40) (1)
